Organism: Tripterygium wilfordii
Source: MapMan bin assignment (PLAZA 5.0)

Genes assigned to this bin (24):
TWI79G0429, TWI23G1205, TWI09G0092, TWI12G0877, TWI53G0105, TWI53G0450, TWI63G0972, TWI63G1744, TWI53G0079, TWI74G0995, TWI75G1852, TWI56G0023, TWI18G0179, TWI53G0669, TWI53G0544, TWI32G1205, TWI56G0409, TWI38G1416, TWI34G0484, TWI75G1104, TWI32G0350, TWI34G0818, TWI74G1679, TWI14G1091

MapMan bin: Protein modification > phosphorylation > TKL protein kinase superfamily > G-Lectin protein kinase families > protein kinase (SD-2)
Identifier: 18.4.1.24.2
Parent bin: Protein modification > phosphorylation > TKL protein kinase superfamily > G-Lectin protein kinase families
